Phosphatidylinositol signaling pathway in Trichoplusia ni

Class: Signal transduction. Proteins placed by automatic annotation (unreviewed entries).

Other members. Genes: LOC113508359 (A0A7E5X1S8)
